Organism: Haloglomus halophilum ZY41, genome GCF_024298885.1 (Euryarchaeota); 3 of 18 orthologous groups of one pathway present.

- VirB4, Type IV secretion system ATPase VirB4 (COG3451): NL114_RS10450 (WP_254820858.1, 715 aa), NL114_RS20845 (WP_254824791.1, 735 aa), NL114_RS21140 (WP_254824925.1, 781 aa)
- VirB11, Type IV secretion system ATPase VirB11/Archaellum biosynthesis ATPase ArlI/FlaI (COG0630): NL114_RS00195 (WP_254822792.1, 627 aa), NL114_RS03745 (WP_254823459.1, 712 aa), NL114_RS05170 (WP_254823729.1, 822 aa), NL114_RS09945 (WP_254824636.1, 206 aa), NL114_RS13840 (WP_254824718.1, 536 aa), NL114_RS13860 (WP_254821511.1, 610 aa), NL114_RS19095 (WP_254822506.1, 558 aa), NL114_RS19460 (WP_254822575.1, 685 aa), NL114_RS19475 (WP_254822578.1, 629 aa)
- VirD4, Type IV secretion/DNA transfer system ATPase VirD4/TraG/TraD (COG3505): NL114_RS09970 (WP_254824641.1, 1158 aa), NL114_RS20840 (WP_254824790.1, 1431 aa)
Not found in this genome: VirB1 (COG6031), VirB2 (COG3838), VirB3 (COG3702), VirB5 (COG6032), VirB6 (COG3704), VirB7 (COG6033), VirB8 (COG3736), VirB9 (COG3504), VirB10 (COG2948), VirD2 (COG3843), VirJ (COG3946), TraF (COG4959), TrbD (COG5268), TrbF (COG3701), TrbL (COG3846)

Pathway or system: Type IV secretion system.
